Target: Cep164
Organism: Mus musculus (translated from human by orthology)
Identifier: A0A1L1SSA4

Regulation collected from pathway and interaction resources:
1. Atm (Serine-protein kinase ATM) activates Cep164 [RLIMS-P, SPIKE, dbPTM; PMID 18283122]
2. Atr activates Cep164 [PhosphoSite, SPIKE, Wang, dbPTM; PMID 18283122]
3. Xpa (DNA repair protein complementing XP-A cells homolog) activates Cep164 [SPIKE; PMID 19197159]
4. Signalling regulators without a cited paper, each inhibits Cep164: Ywhaz [Wang]
5. Binding partners, no direction known: Ccdc92 [IntAct, Lit-BM-17; PMID 22863007]; Ttbk2 [HINT, IntAct, Lit-BM-17; PMID 22863007, 33961781]